# Bacterial secretion system - Nitrosospira sp. NRS527
KEGG pathway niz03070
Organism: Nitrosospira sp. NRS527 (Prokaryotes > Bacteria > Betaproteobacteria > Nitrosospira)
The steps and any description are KEGG's general ones. This genome's genes are matched to them by orthology.
Class: Environmental Information Processing > Membrane transport

Gram-negative bacteria secrete a wide range of proteins whose functions include biogenesis of organelles, such as pilli and flagella, nutrient acquisition, virulence, and efflux of drugs and other toxins. Six distinct secretion systems have been shown to mediate protein export through the inner and outer membranes of Gram-negative bacteria. These pathways are highly conserved throughout the Gram-negative bacterial species. In Gram-positive bacteria, secreted proteins are commonly translocated across the single membrane by the Sec pathway or the two-arginine (Tat) pathway.

## Genes
- NNRS527_02448: Outer membrane protein TolC [K12340]
- NNRS527_00213: Type 3 secretion system secretin [K02453]
- NNRS527_00207: Type II secretion system protein F [K02455]
- NNRS527_00206: Type II secretion system protein G [K02456]
- NNRS527_00214: hypothetical protein [K02456]
- NNRS527_00215: hypothetical protein [K02456]
- NNRS527_00208: hypothetical protein [K02454; EC 7.4.2.8]
- NNRS527_02614: Protein translocase subunit SecD [K03072]
- NNRS527_02613: Protein translocase subunit SecF [K03074]
- NNRS527_00773: Protein translocase subunit SecE [K03073]
- NNRS527_01117: Protein-export membrane protein SecG [K03075]
- NNRS527_00807: Protein translocase subunit SecY [K03076]
- NNRS527_02615: Sec translocon accessory complex subunit YajC [K03210]
- NNRS527_03109: Membrane protein insertase YidC [K03217]
- NNRS527_02697: Protein translocase subunit SecA [K03070; EC 7.4.2.8]
- NNRS527_03069: Signal recognition particle receptor FtsY [K03110]
- NNRS527_01155: Protein-export protein SecB [K03071]
- NNRS527_02291: Signal recognition particle protein [K03106; EC 3.6.5.4]
- NNRS527_00831: Sec-independent protein translocase protein TatA [K03116]
- NNRS527_00830: Sec-independent protein translocase protein TatB [K03117]
- NNRS527_00829: Sec-independent protein translocase protein TatC [K03118]
- NNRS527_03135: hypothetical protein [K03194]
- NNRS527_03214: Type IV secretion system protein virB1 [K03194]
- NNRS527_03217: hypothetical protein [K03197]
